Clusters of the STRING functional association network
Organism: Aneurinibacillus aneurinilyticus ATCC 12856

Mixed, incl. Xenobiotic metabolic process, and MIP18 family-like: ERI10800.1, ERI10801.1, ERI10802.1, ERI10803.1, ERI08152.1, ERI08126.1, ERI08127.1, ERI08129.1, ERI08137.1, ERI06747.1, ERI06748.1, ERI06750.1
Xenobiotic metabolic process: ERI10800.1, ERI10801.1, ERI10802.1, ERI10803.1, ERI08129.1
Mixed, incl. acyl-CoA hydrolase activity, and NarG-like superfamily: ERI10285.1, ERI10287.1, ERI08907.1, ERI08908.1, ERI08909.1, ERI08910.1, ERI08911.1, ERI08180.1, ERI07028.1, ERI05808.1
Mixed, incl. NarG-like superfamily, and YsiA-like protein, C-terminal region: ERI10285.1, ERI10287.1, ERI08180.1, ERI07028.1, ERI05808.1
Mixed, incl. Polycyclic aromatic hydrocarbon degradation, and acyl-CoA hydrolase activity: ERI08907.1, ERI08908.1, ERI08909.1, ERI08910.1, ERI08911.1
Mixed, incl. Transmembrane protein TMEM64, and DNA-binding HTH domain, TetR-type, conserved site: ERI10192.1, ERI10162.1, ERI10163.1, ERI10164.1, ERI10168.1
Mixed, incl. Universal stress protein A family, and Cof family: ERI11151.1, ERI10063.1, ERI10064.1, ERI03923.1, ERI03924.1, ERI03925.1, ERI03926.1
Mixed, incl. Thiolester hydrolase activity, and Fur-regulated basic protein A: ERI11531.1, ERI11532.1, ERI11533.1, ERI11534.1, ERI10495.1, ERI10496.1, ERI10059.1, ERI10060.1, ERI10031.1, ERI10022.1, ERI10023.1, ERI08840.1, ERI08841.1, ERI08842.1, ERI08843.1, ERI07611.1, ERI07612.1, ERI07613.1, ERI03909.1
Mixed, incl. Thiolester hydrolase activity, and Fur-regulated basic protein A: ERI11531.1, ERI11532.1, ERI11533.1, ERI11534.1, ERI10495.1, ERI10496.1, ERI10059.1, ERI10060.1, ERI07611.1, ERI07612.1, ERI07613.1, ERI03909.1
Mixed, incl. Fur-regulated basic protein A, and Uncharacterised conserved protein UCP020408: ERI11531.1, ERI11532.1, ERI11533.1, ERI11534.1, ERI07611.1, ERI07612.1, ERI07613.1
Cytosolic acyl coenzyme A thioester hydrolase, and Acyl-CoA thioester hydrolase YbgC/YbaW family: ERI10495.1, ERI10496.1, ERI10059.1, ERI10060.1, ERI03909.1
Mixed, incl. DinB superfamily, and Enoyl-CoA hydratase, C-terminal: ERI10031.1, ERI10022.1, ERI10023.1, ERI08840.1, ERI08841.1, ERI08842.1, ERI08843.1
Mixed, incl. Cysteine desulfurase activity, and Iron-sulfur cluster assembly: ERI11318.1, ERI11104.1, ERI11105.1, ERI10424.1, ERI10425.1, ERI10269.1, ERI10270.1, ERI10271.1, ERI10272.1, ERI10273.1, ERI09622.1, ERI09623.1, ERI09624.1, ERI09625.1, ERI09626.1, ERI07741.1, ERI07742.1, ERI07743.1, ERI07745.1, ERI07746.1, ERI07747.1, ERI07748.1, ERI07749.1, ERI07750.1, ERI07751.1, ERI07752.1, ERI07753.1, ERI04863.1
Mixed, incl. Cysteine desulfurase activity, and Iron-sulfur cluster assembly: ERI11318.1, ERI10424.1, ERI10272.1, ERI09622.1, ERI09623.1, ERI09624.1, ERI09625.1, ERI09626.1, ERI07741.1, ERI07742.1, ERI07743.1, ERI07745.1, ERI07746.1, ERI07747.1, ERI07748.1, ERI07749.1, ERI07750.1, ERI07751.1, ERI07752.1, ERI07753.1, ERI04863.1
Mixed, incl. Cysteine desulfurase activity, and SUF system FeS cluster assembly, SufBD: ERI11318.1, ERI10424.1, ERI10272.1, ERI07746.1, ERI07747.1, ERI07748.1, ERI07749.1, ERI07750.1, ERI07751.1, ERI07752.1, ERI07753.1, ERI04863.1
SUF system FeS cluster assembly, SufBD, and Cysteine desulfurase, SufS: ERI07746.1, ERI07747.1, ERI07748.1, ERI07749.1, ERI07750.1
Mixed, incl. FeS cluster biogenesis, and Manganese/iron superoxide dismutase: ERI09622.1, ERI09623.1, ERI09624.1, ERI09625.1, ERI09626.1
Mixed, incl. NUDIX hydrolase domain, and UTP metabolic process: ERI11061.1, ERI11062.1, ERI11063.1, ERI09050.1, ERI09051.1, ERI09052.1, ERI09054.1, ERI08927.1, ERI08928.1, ERI08929.1, ERI08898.1, ERI08754.1, ERI08756.1, ERI08760.1, ERI08761.1, ERI08762.1, ERI08764.1, ERI08765.1
Mixed, incl. UTP metabolic process, and Cellular response to heat: ERI11061.1, ERI11062.1, ERI11063.1, ERI08754.1, ERI08756.1, ERI08760.1, ERI08761.1, ERI08762.1, ERI08764.1, ERI08765.1
Mixed, incl. UTP metabolic process, and Cellular response to heat: ERI08760.1, ERI08761.1, ERI08762.1, ERI08764.1, ERI08765.1
Mixed, incl. Peptidase S16, active site, and Peptidase M41: clpP, clpX, ERI11555.1, lon, ftsH, ERI08619.1
Mostly uncharacterized, incl. Flavodoxin, and Glutaredoxin: ERI11807.1, ERI11808.1, ERI11809.1, ERI11266.1, ERI11267.1, ERI11074.1, ERI11076.1, ERI11077.1, ERI11079.1, ERI11080.1, ERI11081.1, ERI11082.1, ERI11083.1, ERI10566.1, ERI10568.1, ERI07845.1, ERI07846.1, ERI07847.1, ERI07848.1
Mixed, incl. Flavodoxin, and 4Fe-4S binding domain: ERI11266.1, ERI11267.1, ERI10566.1, ERI07845.1, ERI07846.1, ERI07847.1, ERI07848.1
Mixed, incl. Uncharacterised conserved protein UCP020408, and Serine aminopeptidase, S33: ERI11079.1, ERI11080.1, ERI11081.1, ERI11082.1, ERI11083.1
Mixed, incl. Peptidyl-serine acetylation, and Acyl-CoA N-acyltransferase: ERI11897.1, ERI11764.1, ERI11765.1, ERI11766.1, ERI11767.1, ERI11768.1, ERI11769.1, ERI11201.1, ERI11145.1, ERI10965.1, ERI10942.1, ERI10926.1, ERI10927.1, ERI10928.1, ERI10785.1, ERI10391.1, ERI10392.1, ERI10393.1, ERI10394.1, ERI10395.1, ERI10396.1, ERI10195.1, ERI09696.1, ERI09698.1, ERI09513.1, ERI09464.1, ERI09465.1, rsgA-2, ERI08699.1, ERI08700.1, ERI08701.1, ERI08400.1, ERI08143.1, ERI08069.1, ERI08070.1, ERI07895.1, ERI07686.1, ERI07562.1, ERI07563.1, ERI07451.1, ERI07399.1, ERI05706.1
Mixed, incl. Peptidyl-serine acetylation, and Acyl-CoA N-acyltransferase: ERI11897.1, ERI11201.1, ERI11145.1, ERI10965.1, ERI10942.1, ERI10926.1, ERI10927.1, ERI10928.1, ERI10785.1, ERI10391.1, ERI10392.1, ERI10393.1, ERI10394.1, ERI10395.1, ERI10396.1, ERI10195.1, ERI09696.1, ERI09698.1, ERI09513.1, ERI09464.1, ERI09465.1, rsgA-2, ERI08699.1, ERI08700.1, ERI08701.1, ERI08400.1, ERI08143.1, ERI08069.1, ERI08070.1, ERI07895.1, ERI07686.1, ERI07562.1, ERI07563.1, ERI07451.1, ERI07399.1, ERI05706.1
Mixed, incl. Homoserine kinase activity, and Prevention of phagosomal-lysosomal fusion: ERI11145.1, ERI10926.1, ERI10927.1, ERI10928.1, ERI10391.1, ERI10392.1, ERI10393.1, ERI10394.1, ERI10395.1, ERI10396.1, rsgA-2, ERI08699.1, ERI08700.1, ERI08701.1, ERI08069.1, ERI08070.1, ERI07895.1, ERI07562.1, ERI07563.1, ERI07451.1, ERI07399.1, ERI05706.1
Mixed, incl. Homoserine kinase activity, and Acetyltransferase (GNAT) domain: ERI11145.1, ERI10926.1, ERI10927.1, ERI10928.1, ERI10395.1, rsgA-2, ERI08699.1, ERI08700.1, ERI08701.1, ERI08069.1, ERI08070.1, ERI07895.1, ERI07562.1, ERI07563.1, ERI07451.1, ERI07399.1, ERI05706.1
Mixed, incl. Homoserine kinase activity, and Peptidase S33: ERI11145.1, ERI10395.1, rsgA-2, ERI08699.1, ERI08700.1, ERI08701.1, ERI07895.1, ERI07451.1, ERI07399.1, ERI05706.1
Transmembrane secretion effector, and Major Facilitator Superfamily: ERI11145.1, ERI07895.1, ERI07451.1, ERI07399.1, ERI05706.1
Homoserine kinase activity, and Peptidase S33: ERI10395.1, rsgA-2, ERI08699.1, ERI08700.1, ERI08701.1
Mixed, incl. GNAT acetyltransferase YdfB-like, and Acetyltransferase (GNAT) domain: ERI10391.1, ERI10392.1, ERI10393.1, ERI10394.1, ERI10396.1
Peptidyl-serine acetylation, and Bacterial transcription activator, effector binding: ERI11897.1, ERI11201.1, ERI10965.1, ERI10942.1, ERI10785.1, ERI10195.1, ERI09696.1, ERI09698.1, ERI09513.1, ERI09464.1, ERI09465.1, ERI08400.1, ERI08143.1, ERI07686.1
Peptidyl-serine acetylation: ERI11897.1, ERI10965.1, ERI09513.1, ERI08400.1, ERI08143.1, ERI07686.1
Mixed, incl. Mismatch repair, and SOS response: ERI10857.1, ERI10860.1, ERI10823.1, ERI10763.1, ERI10488.1, dinB, ERI10079.1, ERI10082.1, dnaG, ruvA, ruvB, ERI09489.1, ERI09491.1, queA, tgt, ERI09348.1, topA, polC, ERI08969.1, ERI08871.1, ERI08873.1, ERI08874.1, dtd, ERI08851.1, ERI08852.1, mfd, ERI08790.1, ERI08694.1, ligA, ERI08600.1, polA, mutL, mutS, asnS, dinG, uvrC, ERI07971.1, ERI07838.1, ERI07641.1, sbcD, lexA, ERI07270.1, ERI06873.1, dnaX, ERI05045.1, ERI04853.1, dnaA, ERI04875.1, ERI04876.1, recF, ERI04878.1, gyrB, gyrA, uvrA, uvrB, ERI04306.1, ERI03954.1
Uncharacterized: ERI11764.1, ERI11765.1, ERI11766.1, ERI11767.1, ERI11768.1, ERI11769.1
Mixed, incl. DNA replication, and DNA repair complex: ERI10860.1, ERI10763.1, ERI10488.1, ERI10079.1, ERI10082.1, dnaG, ERI09348.1, topA, polC, ERI08969.1, mfd, ERI08790.1, ERI08694.1, ligA, ERI08600.1, polA, mutL, mutS, asnS, dinG, uvrC, ERI07971.1, ERI07641.1, sbcD, ERI07270.1, ERI06873.1, dnaX, ERI05045.1, ERI04853.1, dnaA, ERI04875.1, ERI04876.1, recF, ERI04878.1, gyrB, gyrA, uvrA, uvrB, ERI04306.1, ERI03954.1
Mixed, incl. DNA-binding HTH domain, TetR-type, and Amino acid transport: ERI11861.1, ERI11862.1, ERI11863.1, ERI11865.1, ERI11615.1, ERI11616.1, ERI11602.1, ERI11603.1, ERI11604.1, ERI11599.1, ERI11600.1, ERI11601.1, ERI11466.1, ERI11358.1, ERI11196.1, ERI10410.1, ERI10411.1, ERI10412.1, ERI10311.1, ERI10312.1, ERI10204.1, ERI10033.1, ERI09867.1, ERI08982.1, ERI07783.1, ERI07784.1, ERI07414.1, ERI07176.1, ERI07177.1, ERI06981.1, ERI06982.1, ERI06983.1, ERI06880.1, ERI06814.1, ERI05457.1
Mixed, incl. DNA-binding HTH domain, TetR-type, and Amino acid transport: ERI11615.1, ERI11616.1, ERI11602.1, ERI11603.1, ERI11604.1, ERI11599.1, ERI11600.1, ERI11601.1, ERI11466.1, ERI11358.1, ERI11196.1, ERI10410.1, ERI10411.1, ERI10412.1, ERI10311.1, ERI10312.1, ERI10204.1, ERI10033.1, ERI09867.1, ERI08982.1, ERI07783.1, ERI07784.1, ERI07414.1, ERI06981.1, ERI06982.1, ERI06983.1, ERI06880.1, ERI05457.1
Mixed, incl. DNA-binding HTH domain, TetR-type, and Amino acid transport: ERI11615.1, ERI11616.1, ERI11466.1, ERI11358.1, ERI11196.1, ERI10410.1, ERI10411.1, ERI10412.1, ERI10311.1, ERI10312.1, ERI10204.1, ERI10033.1, ERI09867.1, ERI08982.1, ERI07783.1, ERI07784.1, ERI07414.1, ERI06981.1, ERI06982.1, ERI06983.1, ERI06880.1, ERI05457.1
